FoF1-type ATP synthase in Rosistilla oblonga CA51

Genome GCF_007751715.1 (Planctomycetota); 9 of 12 orthologous groups present.

- AtpA, FoF1-type ATP synthase, alpha subunit (COG0056; EC 7.1.2.2): CA51_RS18090 (WP_145122623.1, 504 aa)
  ATP + H2O + 4 H(+)(in) = ADP + phosphate + 5 H(+)(out)
- AtpD, FoF1-type ATP synthase, beta subunit (COG0055; EC 7.1.2.2): CA51_RS18080 (WP_145122621.1, 484 aa)
  ATP + H2O + 4 H(+)(in) = ADP + phosphate + 5 H(+)(out)
- AtpG, FoF1-type ATP synthase, gamma subunit (COG0224; EC 7.1.2.2): CA51_RS15260 (WP_197451209.1, 74 aa), CA51_RS18085 (WP_145122622.1, 292 aa)
  ATP + H2O + 4 H(+)(in) = ADP + phosphate + 5 H(+)(out)
- AtpH, FoF1-type ATP synthase, delta subunit (COG0712; EC 7.1.2.2): CA51_RS18095 (WP_145122624.1, 208 aa)
  ATP + H2O + 4 H(+)(in) = ADP + phosphate + 5 H(+)(out)
- AtpC, FoF1-type ATP synthase, epsilon subunit (COG0355; EC 7.1.2.2): CA51_RS18075 (WP_145122620.1, 130 aa)
  ATP + H2O + 4 H(+)(in) = ADP + phosphate + 5 H(+)(out)
- AtpB, FoF1-type ATP synthase, membrane subunit a (COG0356; EC 7.1.2.2): CA51_RS18110 (WP_145122627.1, 340 aa)
  ATP + H2O + 4 H(+)(in) = ADP + phosphate + 5 H(+)(out)
- AtpF, FoF1-type ATP synthase, membrane subunit b or b' (COG0711; EC 7.1.2.2): CA51_RS18100 (WP_145122625.1, 218 aa)
  ATP + H2O + 4 H(+)(in) = ADP + phosphate + 5 H(+)(out)
- AtpE, FoF1-type ATP synthase, membrane subunit c/Archaeal/vacuolar-type H+-ATPase, subunit K (COG0636; EC 7.1.2.2): CA51_RS18105 (WP_145122626.1, 81 aa)
  ATP + H2O + 4 H(+)(in) = ADP + phosphate + 5 H(+)(out)
- AtpZ, FoF1-type ATP synthase AtpZ/Atp1/AtpQ subunit, putative Ca2+/Mg2+ transporter (COG5336; EC 7.1.2.2): CA51_RS18120 (WP_145122629.1, 71 aa)
  ATP + H2O + 4 H(+)(in) = ADP + phosphate + 5 H(+)(out)
Not found in this genome: AtpI (COG3312), Atp1 (COG5756), AtpR (COG5757)
